Drug metabolism - other enzymes in Streptococcus gwangjuensis
Subsystem of 1433513.3 (emmamglass/ProbioticsAndWomensHealth), a genome-scale metabolic model of Streptococcus gwangjuensis. It holds 9 reactions and 11 genes.
The model file names no subsystems; reactions are grouped by the subsystem or pathway that their identifiers have in BiGG, VMH, KEGG or MetaCyc, so a group may be only a fragment of its pathway.
Identifiers like sgw:D7D53_09025 are KEGG genes, often of other species, which seem to stand in for this genome's matching genes.

1. 6-Methylthiopurine 5'-Monophosphate Ribonucleotide:Diphosphate Phospho-D-Ribosyltransferase (rxn11766_c), EC 2.4.2.8
   6-Methylmercaptopurine + PRPP <-> 6-Methylthioinosine-5'-monophosphate + PPi + H+  (cytosol)
   Genes: sgw:D7D53_09025

2. 6-Thioinosine 5'-Monophosphate:Diphosphate Phospho-D-Ribosyltransferase (rxn11765_c), EC 2.4.2.8
   Mercaptopurine + PRPP <-> 6-Thioinosine 5'-monophosphate + PPi + H+  (cytosol)
   Genes: sgw:D7D53_09025

3. 6-thioinosine 5'-monophosphate:NAD+ oxidoreductase (rxn11768_c), EC 1.1.1.205
   H2O + NAD + 6-Thioinosine 5'-monophosphate <-> 6-Thioxanthine 5'-monophosphate + NADH + H+  (cytosol)
   Genes: stab:STABA_v1c09680 or sgw:D7D53_09150

4. 6-Thioxanthine 5'-Monophosphate:L-Glutamine Amido-Ligase (Amp-Forming) (rxn11772_c), EC 6.3.5.2
   6-Thioxanthine 5'-monophosphate + H2O + ATP + L-Glutamine <-> 6-Thioguanosine monophosphate + PPi + AMP + L-Glutamate + 3 H+  (cytosol)
   Genes: sgw:D7D53_04895

5. 6-Thioguanosine Monophosphate:Diphosphate Phospho-D-Ribosyltransferase (rxn11773_c), EC 2.4.2.8
   Thioguanine + PRPP <-> 6-Thioguanosine monophosphate + PPi + H+  (cytosol)
   Genes: sgw:D7D53_09025

6. 5'-deoxy-5-fluorocytidine aminohydrolase (rxn11749_c), EC 3.5.4.5
   5'-Deoxy-5-fluorocytidine + H2O + H+ <-> Doxifluridine + NH3  (cytosol)
   Genes: sgw:D7D53_02785 or sagp:V193_04415 or sans:DK43_08140 or fpr:FP2_09840

7. ATP:5-fluorodeoxyuridine 5'-phosphotransferase (rxn11761_c), EC 2.7.1.21
   Floxuridine + ATP <-> 5-Fluorodeoxyuridine monophosphate + ADP + H+  (cytosol)
   Genes: sgw:D7D53_04570

8. 5-fluorouridine:phosphate alpha-D-ribosyltransferase (rxn11757_c), EC 2.4.2.3
   5-FU + Ribose 1-phosphate -> 5-Fluorouridine + Phosphate  (cytosol)
   Genes: pbf:CFX0092_A2771

9. ATP:5-fluorouridine 5'-phosphotransferase (rxn11760_c), EC 2.7.1.48
   ATP + 5-Fluorouridine <-> 5-Fluorouridine monophosphate + ADP + H+  (cytosol)
   Genes: sgw:D7D53_04765